A KEGG organism pathway
Organism: Lichenicola cladoniae (Prokaryotes > Bacteria > Alphaproteobacteria > Lichenicola)
Genes are placed on KEGG's reference pathway by orthology. The organism may not use every step.

[Genes]
HN018_08410: 5-formyltetrahydrofolate cyclo-ligase [K01934; EC 6.3.3.2]
HN018_20230: serine hydroxymethyltransferase [K00600; EC 2.1.2.1]
metH (HN018_16115): methionine synthase [K00548; EC 2.1.1.13]

This pathway is Folate transport and metabolism - Lichenicola cladoniae.
KEGG pathway lck04981
Class: Organismal Systems > Digestive system
